Osteoclast signaling
Equus caballus pathway, WikiPathways WP12
This pathway was inferred from Homo sapiens pathway WP12.gpml (WP12_r139888) with a 94.0% conversion rate.
Classified as: signaling pathway pertinent to development; osteoclast; signaling pathway

Signaling pathways involved in osteoclast activation. 

Proteins on this pathway have targeted assays available via the CPTAC Assay Portal.

Steps of the pathway:
- H⁺ leads to GPR68
- GPR68 leads to Osteoclast activation
- TNFRSF11B inhibits TNFSF11
- TNFSF11 leads to TNFRSF11A
- TNFRSF11A leads to AIMP2
- TNFRSF11A leads to MAPK8
- IFN-b leads to IFNAR1
- CTSK leads to CTSK
- ACP5 leads to ACP5
- H⁺ -- H⁺
- Ca²⁺ -- Ca²⁺
- Na⁺ -- Na⁺

Also drawn, without a connecting line: 2xPDGFB complex; TRPV; ATP6V1G1; ITGB3; SLC9A1; SPP1; Pi

Gene products (15): TNFRSF11B, PDGFB, TNFSF11, AIMP2, ACP5, CTSK, IFN-b, SLC9A1, ATP6V1G1, MAPK8, TNFRSF11A, IFNAR1, ITGB3, GPR68, SPP1

Small molecules: Ca²⁺ (PubChem-compound 271), H⁺ (PubChem-compound 1038), Pi (CHEBI:35780), Na⁺ (HMDB0000588)

Diagram labels: PDGF-BB complex; Osteoclast; Bone
References:
- Boyle WJ et al. (2003) Osteoclast differentiation and activation. Nature. PMID 12748652